Pathway: Alanine, aspartate and glutamate metabolism - Brochothrix campestris
KEGG pathway bcam00250
Organism: Brochothrix campestris (Prokaryotes > Bacteria > Bacilli > Brochothrix)
Derived from the reference map by orthology, which does not show that the pathway is active here.
Only part of this genome's gene assignments is listed here.
Class: Metabolism > Amino acid metabolism

[Reactions]
* N6-(1,2-Dicarboxyethyl)-AMP => Fumarate. N6-(1,2-Dicarboxyethyl)-AMP <=> Fumarate + AMP (R01083, EC 4.3.2.2). Catalysed by adenylosuccinate lyase: purB (ACJYYY_09370).
